Organism: Neotamlana nanhaiensis. Proteins placed by automatic annotation (unreviewed entries).

Sub-pathway: L-homoserine from L-aspartate
Step 1 of 3: aspartate kinase (EC 2.7.2.4). Genes: PK35_12955 (A0A0D7VXT5), PK35_03650 (A0A0D7W438)
  L-aspartate + ATP = 4-phospho-L-aspartate + ADP [RHEA:23776]
Step 1 of 3: aspartate kinase (EC 2.7.2.4); homoserine dehydrogenase (EC 1.1.1.3). Genes: PK35_07645 (A0A0D7W1D2), PK35_09975 (A0A0D7W1E3)
  L-aspartate + ATP = 4-phospho-L-aspartate + ADP [RHEA:23776]
  L-homoserine + NAD(+) = L-aspartate 4-semialdehyde + NADH + H(+) [RHEA:15757]
  L-homoserine + NADP(+) = L-aspartate 4-semialdehyde + NADPH + H(+) [RHEA:15761]
Step 2 of 3: aspartate-semialdehyde dehydrogenase (EC 1.2.1.11). Genes: asd (PK35_04575, A0A0D7W5N7)
  L-aspartate 4-semialdehyde + phosphate + NADP(+) = 4-phospho-L-aspartate + NADPH + H(+) [RHEA:24284]

Sub-pathway: L-methionine from L-homocysteine (MetE route)
Step 1 of 1: 5-methyltetrahydropteroyltriglutamate--homocysteine S-methyltransferase (EC 2.1.1.14). Genes: metE (PK35_08740, A0A0D7W1X1)
  5-methyltetrahydropteroyltri-L-glutamate + L-homocysteine = tetrahydropteroyltri-L-glutamate + L-methionine [RHEA:21196]

Sub-pathway: L-methionine from L-homocysteine (MetH route)
Step 1 of 1: methionine synthase (EC 2.1.1.13). Genes: PK35_10040 (A0A0D7W0B8)
  (6S)-5-methyl-5,6,7,8-tetrahydrofolate + L-homocysteine = (6S)-5,6,7,8-tetrahydrofolate + L-methionine [RHEA:11172]

Pathway: L-methionine biosynthesis via de novo pathway (amino-acid biosynthesis) in Neotamlana nanhaiensis.
